# O-Antigen repeat unit biosynthesis - Veillonella atypica
KEGG pathway vat00542
Organism: Veillonella atypica (Prokaryotes > Bacteria > other Bacillota > Veillonella)
Projected from a reference pathway through KEGG orthologs, so not all of it need apply to this organism.
Class: Metabolism > Glycan biosynthesis and metabolism

O-antigen is a repetitive glycan polymer synthesized as the most variable part in the lipopolysaccharide (LPS) biosynthesis (map00541). Structural diversity of O-antigen repeat units results from genetic diversity as summarized here for completely sequenced Escherichia coli genomes, many of which are for pathogenic strains.

Genes:
  B7L28_07875: undecaprenyl-phosphate alpha-N-acetylglucosaminyl 1-phosphate transferase [K02851; EC 2.7.8.33, 2.7.8.35]
